Organism: Jatrophihabitans telluris N237, genome GCF_023516435.1 (Actinomycetota); 8 of 13 orthologous groups of one pathway present.

- PanB, Ketopantoate hydroxymethyltransferase (COG0413; EC 2.1.2.11): M6D93_RS02970 (WP_249772865.1, 276 aa), M6D93_RS13395 (WP_249769785.1, 277 aa)
- PanE, Ketopantoate reductase (COG1893; EC 1.1.1.169): M6D93_RS13995 (WP_249769931.1, 308 aa)
- GadA, Aspartate 1-decarboxylase (COG0076; EC 4.1.1.11): M6D93_RS03795 (WP_249773028.1, 461 aa), M6D93_RS12320 (WP_249769533.1, 484 aa), M6D93_RS15450 (WP_249770453.1, 452 aa), M6D93_RS18995 (WP_249771754.1, 478 aa)
- PanC, Pantothenate synthetase (pantoate--beta-alanine ligase, AMP-forming) (COG0414; EC 6.3.2.1): M6D93_RS02725 (WP_249772790.1, 274 aa)
- CoaA, Pantothenate kinase (COG1072; EC 2.7.1.33): M6D93_RS18575 (WP_249771593.1, 254 aa)
- CoaBC, Phosphopantothenoylcysteine synthetase (COG0452; EC 4.1.1.36;EC 6.3.2.5): M6D93_RS08685 (WP_249773959.1, 426 aa)
- CoaD, Phosphopantetheine adenylyltransferase (COG0669; EC 2.7.7.3): M6D93_RS08170 (WP_249773863.1, 189 aa)
- CoaE, Dephospho-CoA kinase (COG0237; EC 2.7.1.24): M6D93_RS12505 (WP_249769567.1, 200 aa)
Not found in this genome: PanD (COG0853), aPPS (COG1701), PanK (COG5146), PoK (COG1829), CAB4 (COG1019)

Pathway or system: Pantothenate/CoA biosynthesis.
